Pathway: Cyanoamino acid metabolism - Desulfovibrio desulfuricans ATCC 27774
KEGG pathway dds00460
Organism: Desulfovibrio desulfuricans ATCC 27774 (Prokaryotes > Bacteria > Thermodesulfobacteriota > Desulfovibrio)
Projected from a reference pathway through KEGG orthologs, so not all of it need apply to this organism.
Class: Metabolism > Metabolism of other amino acids

Reactions
- L-Asparagine => L-Aspartate. L-Asparagine + H2O <=> L-Aspartate + Ammonia (R00485, EC 3.5.1.1). Catalysed by L-asparaginase: Ddes_2339.
- Glycine <=> L-Serine. 5,10-Methylenetetrahydrofolate + Glycine + H2O <=> Tetrahydrofolate + L-Serine (R00945, EC 2.1.2.1). Catalysed by glycine hydroxymethyltransferase: Ddes_1617.
